EMBL GEMs Niabella ginsenosidivorans BS26: Pyruvate metabolism
Organism: Niabella ginsenosidivorans BS26
8 reactions and 6 genes.
The model file names no subsystems; reactions are grouped by the subsystem or pathway that their identifiers have in BiGG, VMH, KEGG or MetaCyc, so a group may be only a fragment of its pathway.

1. Acetate kinase, EC 2.7.2.15
   Acetate + ATP <=> Acetyl phosphate + ADP  (cytosol)
   Genes: WP_067755628.1

2. Phosphotransacetylase, EC 2.3.1.8
   Acetyl-CoA + Phosphate <=> Acetyl phosphate + CoA  (cytosol)
   Genes: WP_067755630.1

3. Acetyl-CoA synthetase, EC 6.2.1.1
   Acetate + ATP + CoA => Acetyl-CoA + AMP + Diphosphate  (cytosol)
   Genes: WP_067751568.1

4. (S)-Malate:(acceptor) oxidoreductase, EC 1.1.5.4
   FAD + L-Malate => FADH2 + Oxaloacetate  (cytosol)
   Genes: WP_067757443.1

5. D-Lactaldehyde NAD+ oxidoreductase (glutathione-formylating)
   Reduced glutathione + D-Lactaldehyde + NAD+ <=> H+ + (R)-S-Lactoylglutathione + NADH  (cytosol)

6. Pyruvate synthase
   CoA + 2 Flavodoxin semi oxidized + Pyruvate => Acetyl-CoA + CO2 + 2 Flavodoxin reduced + H+  (cytosol)

7. Alcohol dehydrogenase  reverse rxn  acetaldehyde   ethanol, EC 1.1.1.71
   Acetaldehyde + H+ + NADH => Ethanol + NAD+  (cytosol)
   Genes: WP_067761728.1

8. Alcohol dehydrogenase (ethanol), EC 1.1.1.71
   Ethanol + NAD+ <=> Acetaldehyde + H+ + NADH  (cytosol)
   Genes: WP_067761728.1 or WP_067762044.1

Genes: WP_067755628.1, WP_067751568.1, WP_067761728.1, WP_067762044.1, WP_067757443.1, WP_067755630.1